Carbohydrate-active enzymes of one genome, by CAZy family (JGI protein ids).
Glycoside Hydrolases (GH) in 98 proteins; GlycosylTransferases (GT) in 68 proteins; Carbohydrate Esterases (CE) in 8 proteins; Auxiliary Activitys (AA) in 36 proteins; Carbohydrate-Binding Modules (CBM) in 9 proteins

GH3 (5): 223970; 262493; 223973; 223954; 134835
GH5 (5): 226782; 190337; 190340; 228907; 133709
GH13+GH133 (1): 219585
GH15 (3): 174492; 234392; 186520
GH16 (9): 182100; 229199; 49794; 231520; 181287; 227830; 230434; 224040; 224065
GH17 (4): 235952; 226258; 218900; 232040
GH18 (20): 184259; 231115; 193195; 254151; 226581; 228169; 226591; 226585; 192020; 189655; 230703; 226593; 228160; 195416; 191810; 194610; 259399; 253365; 79976; 224122
GH18+CBM19 (1): 96732
GH19 (1): 221841
GH20 (5): 226214; 187498; 223808; 180152; 226322
GH24 (5): 224603; 224637; 228410; 252386; 259272
GH31 (4): 220385; 218042; 250323; 221277
GH35 (2): 254318; 232747
GH36 (1): 77414
GH37 (3): 189907; 242775; 221032
GH38 (3): 188982; 225090; 236972
GH46 (6): 235470; 236883; 181929; 254534; 228909; 232501
GH47 (6): 224309; 224308; 224772; 180316; 220154; 174868
GH63 (1): 106554
GH72+CBM43 (2): 190420; 138940
GH81 (3): 255643; 228928; 261566
GH114 (3): 185032; 183603; 184772
GH125 (1): 218674
GH132 (1): 134549
GHnc (1): 250090
GT1 (2): 157084; 221398
GT2 (14): 196618; 226187; 239121; 181023; 195379; 211701; 14126; 76545; 240582; 194386; 223565; 240564; 222940; 224395
GT3 (1): 230719
GT4 (4): 153841; 226853; 186359; 81519
GT8 (2): 179809; 218584
GT15 (11): 222556; 186211; 194723; 239693; 222617; 242451; 178195; 238749; 192738; 13885; 195194
GT20 (3): 177127; 196837; 190061
GT21 (1): 252186
GT22 (4): 237848; 229378; 181600; 231364
GT24 (1): 229529
GT25 (1): 112470
GT33 (1): 193274
GT35 (1): 239485
GT39 (9): 233810; 224543; 117787; 241383; 189336; 254248; 225896; 36922; 192222
GT41 (1): 193474
GT48 (1): 258860
GT50 (1): 91576
GT57 (2): 188853; 191420
GT58 (1): 180329
GT59 (1): 187702
GT62 (1): 187198
GT66 (1): 238504
GT76 (2): 249540; 256028
GTnc (2): 229653; 237979
CE9 (2): 190565; 232322
CEnc (6): 249407; 228331; 221838; 222185; 223018; 222184
AA1 (11): 230340; 230282; 176271; 217994; 231500; 223903; 183380; 230277; 230280; 224008; 227235
AA6 (3): 234043; 190360; 218978
AA9 (7): 255409; 230689; 177455; 233940; 191243; 233942; 182184
AA11 (15): 233452; 261590; 254379; 107202; 194487; 221852; 188833; 227108; 265500; 255222; 221880; 251164; 233440; 188778; 254382
CBM21 (2): 6146; 36964
CBM48 (1): 51660
CBM48+GH13 (1): 190857
CBM50 (1): 251487
CBM50+CBM50 (1): 235985

Together, these records describe Coemansia spiralis RSA 1278 v1.0 (Coespi1).